Myo-inositol biosynthesis in Charadrius vociferus

Class: Polyol metabolism. Proteins placed by automatic annotation (unreviewed entries).

Sub-pathway: myo-inositol from D-glucose 6-phosphate
Step 1 of 2: inositol-3-phosphate synthase (EC 5.5.1.4). Genes: N301_06016 (A0A099ZX52)
  D-glucose 6-phosphate = 1D-myo-inositol 3-phosphate [RHEA:10716]
Step 2 of 2: inositol-phosphate phosphatase (EC 3.1.3.25). Genes: N301_14003 (A0A0A0ATX7)
  a myo-inositol phosphate + H2O = myo-inositol + phosphate [RHEA:24056]
Step 2 of 2: inositol-phosphate phosphatase (EC 3.1.3.25); D-galactose 1-phosphate phosphatase (EC 3.1.3.94). Genes: N301_02694 (A0A0A0AZ35)
  a myo-inositol phosphate + H2O = myo-inositol + phosphate [RHEA:24056]
  1D-myo-inositol 2-phosphate + H2O = myo-inositol + phosphate [RHEA:44152]
  1D-myo-inositol 3-phosphate + H2O = myo-inositol + phosphate [RHEA:30739]
  glycerol 2-phosphate + H2O = glycerol + phosphate [RHEA:13105]
  alpha-D-glucose 1-phosphate + H2O = D-glucose + phosphate [RHEA:19933]
  alpha-D-galactose 1-phosphate + H2O = D-galactose + phosphate [RHEA:29315]
  1D-myo-inositol 1-phosphate + H2O = myo-inositol + phosphate [RHEA:27670]
  1D-myo-inositol 4-phosphate + H2O = myo-inositol + phosphate [RHEA:30735]
  1D-myo-inositol 6-phosphate + H2O = myo-inositol + phosphate [RHEA:44160]
  adenosine 2'-phosphate + H2O = adenosine + phosphate [RHEA:37343]
  1D-myo-inositol 5-phosphate + H2O = myo-inositol + phosphate [RHEA:44156]
  D-glucose 6-phosphate + H2O = D-glucose + phosphate [RHEA:16689]
  scyllo-inositol 1-phosphate + H2O = scyllo-inositol + phosphate [RHEA:82131]
  beta-D-fructose 1-phosphate + H2O = D-fructose + phosphate [RHEA:35603]
